Ribavirin ADME

Organism: Saccharomyces cerevisiae
Source: Reactome R-SCE-9755088

Inferred computationally, by protein orthology, from the curated human pathway; names of forms and residue numbers follow that pathway's proteins.

References, PMID: 26952879, 16501888

Parent pathway: Drug ADME

Steps, following the curated links (steps without a link are placed after those that make their inputs):

Step 1: SLC29A1 imports RBV
Inputs: RBV [extracellular region]
Outputs: RBV [cytosol]
Catalyst: FUN26(2-456) [plasma membrane], nucleoside transmembrane transporter activity
Where:
  RBV = ribavirin [Guide to Pharmacology:6842]
References, PMID: 31520644, 20504255, 9605565, 15861032, 20096989, 30716294, 18635603
Next: step 6, step 4

Step 2: SLC29A1 exports RBV
Inputs: RBV [cytosol]
Outputs: RBV [extracellular region]
Catalyst: FUN26(2-456) [plasma membrane], nucleoside transmembrane transporter activity
References, PMID: 16265592, 20504255, 20096989, 30716294

Step 3: ADK phosphorylates RBV
Inputs: ATP + RBV
Outputs: ADP + RBV-MP
Takes place in: cytosol
Catalyst: ADK, adenosine kinase activity (EC 2.7.1.20)
Where:
  RBV-MP = ribavirin 5'-monophosphate(2-)
  ADK = complex of Mg2+, ADK (ADO1)
References, PMID: 2159925, 15917509

Step 4: PNP trimer transforms RBV to T-CONH2
Inputs: RBV + phosphate
Outputs: T-CONH2 + R1P
Takes place in: cytosol
Catalyst: PNP trimer, purine-nucleoside phosphorylase activity (EC 2.4.2.1)
Where:
  T-CONH2 = 1,2,4-triazole-3-carboxamide
  R1P = alpha-D-ribose 1-phosphate(2-)
  PNP trimer = complex of 3 PNP (PNP1)
References, PMID: 24107682, 2737800

Step 5: NME1,2 hexamers phosphorylate RBV-DP
Inputs: RBV-DP + ATP
Outputs: RBV-TP + ADP
Takes place in: cytosol
Catalyst: nucleoside diphosphate kinase 1A:5B heterohexamer, nucleoside diphosphate kinase activity (EC 2.7.4.6)
Where:
  RBV-DP = ribavirin 5'-diphosphate(3-)
  RBV-TP = ribavirin 5'-triphosphate(4-)
  nucleoside diphosphate kinase 1A:5B heterohexamer = complex of 6 NME1 (YNK1)
References, PMID: 12606760, 8626464
Next: step 6, step 7

Step 6: SLC29A3 imports RBV,RBV-TP to mitochondria
Inputs: RBV,RBV-TP [cytosol]
Outputs: RBV,RBV-TP [mitochondrial matrix]
Catalyst: FUN26(1-475) [mitochondrial outer membrane], nucleoside transmembrane transporter activity
Where:
  RBV,RBV-TP = any of RBV, RBV-TP
References, PMID: 16446384, 19164483, 20486858

Step 7: ITPA dimer hydrolyzes RBV-TP
Inputs: RBV-TP + H2O
Outputs: PPi + RBV-MP
Takes place in: cytosol
Catalyst: ITPA dimer, nucleoside triphosphate diphosphatase activity (EC 3.6.1.9)
Where:
  ITPA dimer = complex of 2 ITPA (HAM1)
References, PMID: 20173735, 30045981, 29580856

Participating genes (5): ADO1, FUN26, HAM1, PNP1, YNK1